Organism: Arabidopsis thaliana
Source: MapMan bin assignment (MapMan store resource 532)

Genes assigned to this bin (6):
- AT2G18850 (SET domain-containing protein)
- SDG40 (SET domain group 40)
- AT1G01920 (SET domain-containing protein)
- AT3G55080 (SET domain-containing protein)
- AT3G56570 (SET domain-containing protein)
- AT1G24610 (Rubisco methyltransferase family protein)

MapMan bin: Protein modification > methylation > lysine N-methyltransferase activities > SETD-type lysine N-methyltransferase
Identifier: 18.10.1.1
Parent bin: Protein modification > methylation > lysine N-methyltransferase activities
